Amino acid biosynthesis

Organism: Avena sativa
Source: Plant Reactome R-ASA-5655122; GO: amino acid biosynthetic process (GO:0008652)

Inferred computationally, by protein orthology, from the curated rice pathway; names of forms and residue numbers follow that pathway's proteins.

Part of: Amino acid metabolism
Child pathways:
- Alanine biosynthesis III
- Beta-alanine biosynthesis I
- Beta-alanine biosynthesis II
- Beta-alanine biosynthesis III
- Beta-alanine betaine biosynthesis
- Arginine biosynthesis
- Arginine biosynthesis II (acetyl cycle)
- Arginine degradation
- Asparagine biosynthesis
- Asparagine biosynthesis III
- Aspartate biosynthesis I
- Canavanine biosynthesis
- Citrulline biosynthesis
- Cysteine biosynthesis I
- Glutamate biosynthesis I
- Glutamate biosynthesis IV
- Glutamate biosynthesis V
- Glutamine biosynthesis I
- Glycine biosynthesis I
- Histidine biosynthesis I
- Homocysteine biosynthesis
- Homoserine biosynthesis
- Isoleucine biosynthesis from threonine
- Leucine biosynthesis
- Lysine biosynthesis I
- Lysine biosynthesis II
- Lysine biosynthesis VI
- Methionine biosynthesis II
- Ornithine biosynthesis
- Phenylalanine biosynthesis I
- Tryptophan biosynthesis
- Proline biosynthesis I
- Proline biosynthesis V (from arginine)
- Threonine biosynthesis from homoserine
- Valine biosynthesis
- Chorismate biosynthesis
- Glycine betaine biosynthesis III

Participating genes (sub-pathways included) (393): AVESA.00001b.r3.1Ag0000853, AVESA.00001b.r3.1Ag0000857, AVESA.00001b.r3.1Ag0001049, AVESA.00001b.r3.1Ag0001182, AVESA.00001b.r3.1Ag0001212, AVESA.00001b.r3.1Ag0001512, AVESA.00001b.r3.1Ag0001581, AVESA.00001b.r3.1Ag0001862, AVESA.00001b.r3.1Ag0001935, AVESA.00001b.r3.1Ag0002102, AVESA.00001b.r3.1Ag0002435, AVESA.00001b.r3.1Ag0002484, AVESA.00001b.r3.1Ag0002693, AVESA.00001b.r3.1Ag0002729, AVESA.00001b.r3.1Ag0003030, AVESA.00001b.r3.1Ag0003106, AVESA.00001b.r3.1Ag0003351, AVESA.00001b.r3.1Ag0003378, AVESA.00001b.r3.1Ag0003443, AVESA.00001b.r3.1Ag0003603, AVESA.00001b.r3.1Cg0000147, AVESA.00001b.r3.1Cg0000194, AVESA.00001b.r3.1Cg0001421, AVESA.00001b.r3.1Cg0001514, AVESA.00001b.r3.1Cg0001518, AVESA.00001b.r3.1Cg0001624, AVESA.00001b.r3.1Cg0001775, AVESA.00001b.r3.1Dg0000759, AVESA.00001b.r3.1Dg0000834, AVESA.00001b.r3.1Dg0000841, AVESA.00001b.r3.1Dg0001042, AVESA.00001b.r3.1Dg0001183, AVESA.00001b.r3.1Dg0001225, AVESA.00001b.r3.1Dg0001529, AVESA.00001b.r3.1Dg0001610, AVESA.00001b.r3.1Dg0001853, AVESA.00001b.r3.1Dg0001877, AVESA.00001b.r3.1Dg0001953, AVESA.00001b.r3.1Dg0002116, AVESA.00001b.r3.1Dg0002527, AVESA.00001b.r3.1Dg0002540, AVESA.00001b.r3.1Dg0002815, AVESA.00001b.r3.1Dg0002836, AVESA.00001b.r3.1Dg0002856, AVESA.00001b.r3.1Dg0002894, AVESA.00001b.r3.1Dg0003009, AVESA.00001b.r3.1Dg0003021, AVESA.00001b.r3.1Dg0003150, AVESA.00001b.r3.1Dg0003156, AVESA.00001b.r3.1Dg0003418, AVESA.00001b.r3.1Dg0003433, AVESA.00001b.r3.1Dg0003434, AVESA.00001b.r3.1Dg0003496, AVESA.00001b.r3.2Ag0000210, AVESA.00001b.r3.2Ag0000582, AVESA.00001b.r3.2Ag0000683, AVESA.00001b.r3.2Ag0001047, AVESA.00001b.r3.2Ag0001048, AVESA.00001b.r3.2Ag0001329, AVESA.00001b.r3.2Ag0001332, AVESA.00001b.r3.2Ag0001397, AVESA.00001b.r3.2Ag0001734, AVESA.00001b.r3.2Ag0001779, AVESA.00001b.r3.2Ag0001842, AVESA.00001b.r3.2Ag0001918, AVESA.00001b.r3.2Ag0002091, AVESA.00001b.r3.2Ag0002114, AVESA.00001b.r3.2Ag0002210, AVESA.00001b.r3.2Ag0002600, AVESA.00001b.r3.2Ag0002729, AVESA.00001b.r3.2Cg0000015, AVESA.00001b.r3.2Cg0000235, AVESA.00001b.r3.2Cg0000278, AVESA.00001b.r3.2Cg0000830, AVESA.00001b.r3.2Cg0001373, AVESA.00001b.r3.2Cg0001775, AVESA.00001b.r3.2Cg0001776, AVESA.00001b.r3.2Cg0002053, AVESA.00001b.r3.2Cg0002057, AVESA.00001b.r3.2Cg0002113, AVESA.00001b.r3.2Cg0002444, AVESA.00001b.r3.2Cg0002482, AVESA.00001b.r3.2Cg0002546, AVESA.00001b.r3.2Cg0002614, AVESA.00001b.r3.2Cg0002784, AVESA.00001b.r3.2Cg0002810, AVESA.00001b.r3.2Dg0000058, AVESA.00001b.r3.2Dg0000675, AVESA.00001b.r3.2Dg0000719, AVESA.00001b.r3.2Dg0001014, AVESA.00001b.r3.2Dg0001082, AVESA.00001b.r3.2Dg0001244, AVESA.00001b.r3.2Dg0001248, AVESA.00001b.r3.2Dg0001307, AVESA.00001b.r3.2Dg0001664, AVESA.00001b.r3.2Dg0001703, AVESA.00001b.r3.2Dg0001765, AVESA.00001b.r3.2Dg0001845, AVESA.00001b.r3.2Dg0002015, AVESA.00001b.r3.2Dg0002041, AVESA.00001b.r3.2Dg0002134, AVESA.00001b.r3.2Dg0002477, AVESA.00001b.r3.2Dg0002788, AVESA.00001b.r3.2Dg0003116, AVESA.00001b.r3.2Dg0003244, AVESA.00001b.r3.2Dg0003613, AVESA.00001b.r3.2Dg0003614, AVESA.00001b.r3.3Ag0000012, AVESA.00001b.r3.3Ag0000389, AVESA.00001b.r3.3Ag0000466, AVESA.00001b.r3.3Ag0001048, AVESA.00001b.r3.3Ag0001111, AVESA.00001b.r3.3Ag0001222, AVESA.00001b.r3.3Ag0001671, AVESA.00001b.r3.3Ag0001736, AVESA.00001b.r3.3Ag0001870, AVESA.00001b.r3.3Ag0001916, AVESA.00001b.r3.3Ag0001987, AVESA.00001b.r3.3Ag0002071, AVESA.00001b.r3.3Ag0002094, AVESA.00001b.r3.3Cg0000332, AVESA.00001b.r3.3Cg0000789, AVESA.00001b.r3.3Cg0000843, AVESA.00001b.r3.3Cg0001463, AVESA.00001b.r3.3Cg0001670, AVESA.00001b.r3.3Cg0001733, AVESA.00001b.r3.3Cg0002109, AVESA.00001b.r3.3Cg0002151, AVESA.00001b.r3.3Cg0002275, AVESA.00001b.r3.3Cg0002312, AVESA.00001b.r3.3Cg0002341, AVESA.00001b.r3.3Cg0002657, AVESA.00001b.r3.3Dg0000485, AVESA.00001b.r3.3Dg0000604, AVESA.00001b.r3.3Dg0000683, AVESA.00001b.r3.3Dg0000801, AVESA.00001b.r3.3Dg0001224, AVESA.00001b.r3.3Dg0001288, AVESA.00001b.r3.3Dg0001416, AVESA.00001b.r3.3Dg0001530, AVESA.00001b.r3.3Dg0001580, AVESA.00001b.r3.3Dg0001619, AVESA.00001b.r3.3Dg0001649, AVESA.00001b.r3.3Dg0001946, AVESA.00001b.r3.3Dg0002519, AVESA.00001b.r3.4Ag0000080, AVESA.00001b.r3.4Ag0000373, AVESA.00001b.r3.4Ag0000387, AVESA.00001b.r3.4Ag0000868, AVESA.00001b.r3.4Ag0000964, AVESA.00001b.r3.4Ag0001029, AVESA.00001b.r3.4Ag0001069, AVESA.00001b.r3.4Ag0001306, AVESA.00001b.r3.4Ag0001441, AVESA.00001b.r3.4Ag0001453, AVESA.00001b.r3.4Ag0001583, AVESA.00001b.r3.4Ag0001721, AVESA.00001b.r3.4Ag0001784, AVESA.00001b.r3.4Ag0001990, AVESA.00001b.r3.4Ag0002136, AVESA.00001b.r3.4Ag0002437, AVESA.00001b.r3.4Ag0002452, AVESA.00001b.r3.4Ag0002453, AVESA.00001b.r3.4Ag0002530, AVESA.00001b.r3.4Ag0002597, AVESA.00001b.r3.4Ag0002822, AVESA.00001b.r3.4Ag0003460, AVESA.00001b.r3.4Ag0003604, AVESA.00001b.r3.4Cg0000075, AVESA.00001b.r3.4Cg0000381, AVESA.00001b.r3.4Cg0000468, AVESA.00001b.r3.4Cg0000695, AVESA.00001b.r3.4Cg0000727, AVESA.00001b.r3.4Cg0000844, AVESA.00001b.r3.4Cg0000994, AVESA.00001b.r3.4Cg0001063, AVESA.00001b.r3.4Cg0001064, AVESA.00001b.r3.4Cg0001075, AVESA.00001b.r3.4Cg0001378, AVESA.00001b.r3.4Cg0001385, AVESA.00001b.r3.4Cg0001672, AVESA.00001b.r3.4Cg0001675, AVESA.00001b.r3.4Cg0001754, AVESA.00001b.r3.4Cg0001963, AVESA.00001b.r3.4Cg0002011, AVESA.00001b.r3.4Cg0002735, AVESA.00001b.r3.4Cg0003228, AVESA.00001b.r3.4Cg0003266, AVESA.00001b.r3.4Cg0003305, AVESA.00001b.r3.4Cg0003347, AVESA.00001b.r3.4Cg0003360, AVESA.00001b.r3.4Cg0003460, AVESA.00001b.r3.4Cg0003489, AVESA.00001b.r3.4Cg0003506, AVESA.00001b.r3.4Cg0003542, AVESA.00001b.r3.4Cg0003652, AVESA.00001b.r3.4Cg0003667, AVESA.00001b.r3.4Dg0000337, AVESA.00001b.r3.4Dg0000461, AVESA.00001b.r3.4Dg0000710, AVESA.00001b.r3.4Dg0000734, AVESA.00001b.r3.4Dg0001219, AVESA.00001b.r3.4Dg0001225, AVESA.00001b.r3.4Dg0001322, AVESA.00001b.r3.4Dg0001392, AVESA.00001b.r3.4Dg0001651, AVESA.00001b.r3.4Dg0001777, AVESA.00001b.r3.4Dg0001789, AVESA.00001b.r3.4Dg0001924, AVESA.00001b.r3.4Dg0002079, AVESA.00001b.r3.4Dg0002139, AVESA.00001b.r3.4Dg0002343, AVESA.00001b.r3.4Dg0002493, AVESA.00001b.r3.4Dg0003003, AVESA.00001b.r3.4Dg0003134, AVESA.00001b.r3.4Dg0003586, AVESA.00001b.r3.4Dg0003723, AVESA.00001b.r3.5Ag0000013, AVESA.00001b.r3.5Ag0000021, AVESA.00001b.r3.5Ag0000029, AVESA.00001b.r3.5Ag0000145, AVESA.00001b.r3.5Ag0000156, AVESA.00001b.r3.5Ag0000270, AVESA.00001b.r3.5Ag0000308, AVESA.00001b.r3.5Ag0000322, AVESA.00001b.r3.5Ag0000349, AVESA.00001b.r3.5Ag0000426, AVESA.00001b.r3.5Ag0000471, AVESA.00001b.r3.5Ag0000505, AVESA.00001b.r3.5Ag0000506, AVESA.00001b.r3.5Ag0000539, AVESA.00001b.r3.5Ag0000911, AVESA.00001b.r3.5Ag0001047, AVESA.00001b.r3.5Ag0001592, AVESA.00001b.r3.5Ag0001815, AVESA.00001b.r3.5Ag0001880, AVESA.00001b.r3.5Ag0001992, AVESA.00001b.r3.5Ag0002111, AVESA.00001b.r3.5Ag0002112, AVESA.00001b.r3.5Ag0002172, AVESA.00001b.r3.5Ag0002245, AVESA.00001b.r3.5Ag0002408, AVESA.00001b.r3.5Ag0002556, AVESA.00001b.r3.5Ag0003083, AVESA.00001b.r3.5Ag0003291, AVESA.00001b.r3.5Cg0000283, AVESA.00001b.r3.5Cg0000320, AVESA.00001b.r3.5Cg0000414, AVESA.00001b.r3.5Cg0000487, AVESA.00001b.r3.5Cg0001005, AVESA.00001b.r3.5Cg0001348, AVESA.00001b.r3.5Cg0001412, AVESA.00001b.r3.5Cg0001547, AVESA.00001b.r3.5Cg0001693, AVESA.00001b.r3.5Cg0001695, AVESA.00001b.r3.5Cg0001761, AVESA.00001b.r3.5Cg0001843, AVESA.00001b.r3.5Cg0002014, AVESA.00001b.r3.5Cg0002172, AVESA.00001b.r3.5Cg0002666, AVESA.00001b.r3.5Cg0002845, AVESA.00001b.r3.5Cg0003048, AVESA.00001b.r3.5Dg0000035, AVESA.00001b.r3.5Dg0000073, AVESA.00001b.r3.5Dg0000110, AVESA.00001b.r3.5Dg0000145, AVESA.00001b.r3.5Dg0000494, AVESA.00001b.r3.5Dg0001225, AVESA.00001b.r3.5Dg0001400, AVESA.00001b.r3.5Dg0001462, AVESA.00001b.r3.5Dg0001562, AVESA.00001b.r3.5Dg0001671, AVESA.00001b.r3.5Dg0001672, AVESA.00001b.r3.5Dg0001726, AVESA.00001b.r3.5Dg0001800, AVESA.00001b.r3.5Dg0001945, AVESA.00001b.r3.5Dg0002086, AVESA.00001b.r3.5Dg0002588, AVESA.00001b.r3.5Dg0002784, AVESA.00001b.r3.5Dg0002918, AVESA.00001b.r3.5Dg0003235, AVESA.00001b.r3.6Ag0000104, AVESA.00001b.r3.6Ag0000178, AVESA.00001b.r3.6Ag0000458, AVESA.00001b.r3.6Ag0000549, AVESA.00001b.r3.6Ag0000661, AVESA.00001b.r3.6Ag0000814, AVESA.00001b.r3.6Ag0000896, AVESA.00001b.r3.6Ag0001065, AVESA.00001b.r3.6Ag0001088, AVESA.00001b.r3.6Ag0001151, AVESA.00001b.r3.6Ag0001277, AVESA.00001b.r3.6Ag0001496, AVESA.00001b.r3.6Ag0001517, AVESA.00001b.r3.6Ag0001687, AVESA.00001b.r3.6Ag0001800, AVESA.00001b.r3.6Ag0001930, AVESA.00001b.r3.6Ag0002120, AVESA.00001b.r3.6Ag0002295, AVESA.00001b.r3.6Ag0002482, AVESA.00001b.r3.6Ag0002529, AVESA.00001b.r3.6Ag0002729, AVESA.00001b.r3.6Ag0002829, AVESA.00001b.r3.6Ag0003152, AVESA.00001b.r3.6Ag0003291, AVESA.00001b.r3.6Cg0000247, AVESA.00001b.r3.6Cg0000451, AVESA.00001b.r3.6Cg0000572, AVESA.00001b.r3.6Cg0000673, AVESA.00001b.r3.6Cg0000810, AVESA.00001b.r3.6Cg0000930, AVESA.00001b.r3.6Cg0001132, AVESA.00001b.r3.6Cg0001472, AVESA.00001b.r3.6Cg0001852, AVESA.00001b.r3.6Cg0001927, AVESA.00001b.r3.6Cg0002252, AVESA.00001b.r3.6Cg0002380, AVESA.00001b.r3.6Cg0002537, AVESA.00001b.r3.6Cg0002750, AVESA.00001b.r3.6Cg0002833, AVESA.00001b.r3.6Cg0003038, AVESA.00001b.r3.6Cg0003051, AVESA.00001b.r3.6Cg0003064, AVESA.00001b.r3.6Cg0003140, AVESA.00001b.r3.6Cg0003282, AVESA.00001b.r3.6Cg0003509, AVESA.00001b.r3.6Cg0003535, AVESA.00001b.r3.6Dg0000181, AVESA.00001b.r3.6Dg0000270, AVESA.00001b.r3.6Dg0000354, AVESA.00001b.r3.6Dg0000529, AVESA.00001b.r3.6Dg0000595, AVESA.00001b.r3.6Dg0000755, AVESA.00001b.r3.6Dg0000765, AVESA.00001b.r3.6Dg0000775, AVESA.00001b.r3.6Dg0000831, AVESA.00001b.r3.6Dg0000957, AVESA.00001b.r3.6Dg0001150, AVESA.00001b.r3.6Dg0001185, AVESA.00001b.r3.6Dg0001210, AVESA.00001b.r3.6Dg0001366, AVESA.00001b.r3.6Dg0001492, AVESA.00001b.r3.6Dg0001606, AVESA.00001b.r3.6Dg0001788, AVESA.00001b.r3.7Ag0000244, AVESA.00001b.r3.7Ag0000253, AVESA.00001b.r3.7Ag0000579, AVESA.00001b.r3.7Ag0000902, AVESA.00001b.r3.7Ag0001756, AVESA.00001b.r3.7Ag0001791, AVESA.00001b.r3.7Ag0001872, AVESA.00001b.r3.7Ag0002057, AVESA.00001b.r3.7Ag0002453, AVESA.00001b.r3.7Ag0002606, AVESA.00001b.r3.7Ag0002654, AVESA.00001b.r3.7Ag0002821, AVESA.00001b.r3.7Ag0002855, AVESA.00001b.r3.7Ag0002856, AVESA.00001b.r3.7Ag0002926, AVESA.00001b.r3.7Cg0000112, AVESA.00001b.r3.7Cg0000270, AVESA.00001b.r3.7Cg0000506, AVESA.00001b.r3.7Cg0000571, AVESA.00001b.r3.7Cg0000711, AVESA.00001b.r3.7Cg0000839, AVESA.00001b.r3.7Cg0000851, AVESA.00001b.r3.7Cg0000981, AVESA.00001b.r3.7Cg0001286, AVESA.00001b.r3.7Cg0001365, AVESA.00001b.r3.7Cg0001462, AVESA.00001b.r3.7Cg0001466, AVESA.00001b.r3.7Cg0002081, AVESA.00001b.r3.7Cg0002460, AVESA.00001b.r3.7Cg0002693, AVESA.00001b.r3.7Cg0003006, AVESA.00001b.r3.7Cg0003014, AVESA.00001b.r3.7Dg0000764, AVESA.00001b.r3.7Dg0000800, AVESA.00001b.r3.7Dg0001042, AVESA.00001b.r3.7Dg0001373, AVESA.00001b.r3.7Dg0001509, AVESA.00001b.r3.7Dg0001611, AVESA.00001b.r3.7Dg0001656, AVESA.00001b.r3.7Dg0001839, AVESA.00001b.r3.7Dg0001874, AVESA.00001b.r3.7Dg0001875, AVESA.00001b.r3.7Dg0001951, AVESA.00001b.r3.7Dg0002212, AVESA.00001b.r3.7Dg0002336, AVESA.00001b.r3.7Dg0002544, AVESA.00001b.r3.7Dg0002912, AVESA.00001b.r3.7Dg0003239, AVESA.00001b.r3.7Dg0003499